A KEGG organism pathway
Organism: Borreliella bissettii (Prokaryotes > Bacteria > Spirochaetota > Borreliella)
Derived from the reference map by orthology, which does not show that the pathway is active here.
Only part of this genome's gene assignments is listed here.

Genes:
- secA (BbiDN127_0151): preprotein translocase, SecA subunit [K03070; EC 7.4.2.8]
- secD (BbiDN127_0663): preprotein translocase subunit SecD [K03072]
- secF (BbiDN127_0664): preprotein translocase subunit SecF [K03074]
- secG (BbiDN127_0053): preprotein translocase subunit SecG [K03075]
- secY (BbiDN127_0503): preprotein translocase subunit SecY [K03076]
- ffh (BbiDN127_0705): signal recognition particle protein [K03106; EC 3.6.5.4]
- ftsY (BbiDN127_0075): fused signal recognition particle receptor [K03110]
- yajC (BbiDN127_0662): preprotein translocase subunit YajC [K03210]

Name of this pathway: Bacterial secretion system - Borreliella bissettii
KEGG pathway bbs03070
Class: Environmental Information Processing > Membrane transport

Gram-negative bacteria secrete a wide range of proteins whose functions include biogenesis of organelles, such as pilli and flagella, nutrient acquisition, virulence, and efflux of drugs and other toxins. Six distinct secretion systems have been shown to mediate protein export through the inner and outer membranes of Gram-negative bacteria. These pathways are highly conserved throughout the Gram-negative bacterial species. In Gram-positive bacteria, secreted proteins are commonly translocated across the single membrane by the Sec pathway or the two-arginine (Tat) pathway.
